A KEGG organism pathway
Organism: Anoplophora glabripennis (Asian longhorned beetle) (Eukaryotes > Animals > Insects > Coleoptera)
Derived from the reference map by orthology, which does not show that the pathway is active here.

Interactions and regulation (reference wiring, genes placed by orthology)
108910665 [VAMP2]/108913552 [VAMP2] activates Syx1A/108904039 [STX1A].
Ykt6 activates the complex of Vti1b/Vti1a + 108912483 [STX8] + 108916825 [STX7].
Bet1 activates the complex of Sec22 + Membrin + 108911353 [STX5].
Sec22 activates the complex of Sec20 + Use1 + 108910596 [STX18].

Genes
108904039: syntaxin [K04560]
Syx1A (108904058): syntaxin isoform X1 [K04560]
108916825: syntaxin-7 [K08488]
108910769: syntaxin-16 [K08489]
108911353: syntaxin-5 [K08490]
108909522: syntaxin-17 isoform X1 [K08491]
108910596: syntaxin-18 [K08492]
Vti1b (108904686): vesicle transport through interaction with t-SNAREs homolog 1B [K08493]
Vti1a (108907234): vesicle transport through interaction with t-SNAREs homolog 1A [K08493]
Gos28 (108911470): Golgi SNAP receptor complex member 1 [K08495]
Membrin (108916265): probable Golgi SNAP receptor complex member 2 [K08496]
Sec20 (108915842): vesicle transport protein SEC20 [K08497]
108906858: syntaxin-6 [K08498]
108912483: syntaxin-8 [K08501]
Bet1 (108906706): BET1 homolog [K08504]
Use1 (108908422): vesicle transport protein USE1 [K08507]
Snap29 (108911655): synaptosomal-associated protein 29 [K08509]
108910665: synaptobrevin-1-like [K13504]
108913552: vesicle-associated membrane protein 2 isoform X1 [K13504]
Vamp7 (108911492): vesicle-associated membrane protein 7 [K08515]
Ykt6 (108914313): synaptobrevin homolog YKT6 [K08516]
Sec22 (108904440): vesicle-trafficking protein SEC22b-B [K08517]

The pathway described above: SNARE interactions in vesicular transport - Anoplophora glabripennis (Asian longhorned beetle)
KEGG pathway agb04130
Class: Genetic Information Processing > Folding, sorting and degradation
